One subsystem of EMBL GEMs Nocardia puris NBRC 108233, a genome-scale metabolic model of Nocardia puris NBRC 108233: 5 reactions and 8 genes.
The model file names no subsystems; reactions are grouped by the subsystem or pathway that their identifiers have in BiGG, VMH, KEGG or MetaCyc, so a group may be only a fragment of its pathway.

- H2O + (R)-S-Lactoylglutathione -> Reduced glutathione + H+ + D-Lactate in the cytosol. Hydroxyacylglutathione hydrolase (EC 3.1.2.6), encoded by WP_067511132.1 or WP_067512544.1.
- H+ + D-Lactaldehyde + NADH <-> (R)-Propane-1,2-diol + NAD+ in the cytosol. Lacaldehyde reductase (R-propane-1,2-diol forming) (EC 1.1.1.77), encoded by WP_067512573.1.
- Dihydroxyacetone phosphate -> Methylglyoxal + Phosphate in the cytosol. Methylglyoxal synthase (EC 4.2.3.3), encoded by WP_067512385.1 (can also be spontaneous).
- H+ + Methylglyoxal + NADPH -> Acetol + NADP+ in the cytosol. Aldose reductase (methylglyoxal) (EC 1.1.1.-), encoded by WP_067506157.1 or WP_067511636.1 or WP_067511730.1.
- H+ + Methylglyoxal + NADPH -> L-Lactaldehyde + NADP+ in the cytosol. L-Lactaldehyde:NADP+ 1-oxidoreductase (EC 1.2.1.49), encoded by WP_067501548.1.

Genes: WP_067506157.1, WP_067511636.1, WP_067511730.1, WP_067511132.1, WP_067512544.1, WP_067501548.1, WP_067512573.1, WP_067512385.1

Subsystem: Methylglyoxal Metabolism